RNA processing > pre-mRNA splicing > U2-type-intron-specific major spliceosome > U2 small nuclear ribonucleoprotein particle (snRNP)
Oryza sativa ssp. japonica, MapMan bin assignment (PLAZA 5.0)

Identifier: 16.2.1.2
Parent bin: RNA processing > pre-mRNA splicing > U2-type-intron-specific major spliceosome
Child terms with annotated genes: RNA processing > pre-mRNA splicing > U2-type-intron-specific major spliceosome > U2 small nuclear ribonucleoprotein particle (snRNP) > protein factor (U2A) (1); RNA processing > pre-mRNA splicing > U2-type-intron-specific major spliceosome > U2 small nuclear ribonucleoprotein particle (snRNP) > snRNP-associated protein (SR140) (1); RNA processing > pre-mRNA splicing > U2-type-intron-specific major spliceosome > U2 small nuclear ribonucleoprotein particle (snRNP) > U2AF pre-RNA splicing auxiliary factor heterodimer (4); RNA processing > pre-mRNA splicing > U2-type-intron-specific major spliceosome > U2 small nuclear ribonucleoprotein particle (snRNP) > protein factor (U2B) (1); RNA processing > pre-mRNA splicing > U2-type-intron-specific major spliceosome > U2 small nuclear ribonucleoprotein particle (snRNP) > splicing factor 3A complex (3); RNA processing > pre-mRNA splicing > U2-type-intron-specific major spliceosome > U2 small nuclear ribonucleoprotein particle (snRNP) > splicing factor 3B complex (8); RNA processing > pre-mRNA splicing > U2-type-intron-specific major spliceosome > U2 small nuclear ribonucleoprotein particle (snRNP) > pre-mRNA splicing factor (PHF5) (3); RNA processing > pre-mRNA splicing > U2-type-intron-specific major spliceosome > U2 small nuclear ribonucleoprotein particle (snRNP) > pre-mRNA splicing factor (SPF30) (1); RNA processing > pre-mRNA splicing > U2-type-intron-specific major spliceosome > U2 small nuclear ribonucleoprotein particle (snRNP) > pre-mRNA splicing factor (SPF31) (1); RNA processing > pre-mRNA splicing > U2-type-intron-specific major spliceosome > U2 small nuclear ribonucleoprotein particle (snRNP) > pre-mRNA splicing factor (SFPS/DRT111) (1); RNA processing > pre-mRNA splicing > U2-type-intron-specific major spliceosome > U2 small nuclear ribonucleoprotein particle (snRNP) > pre-mRNA splicing factor (SF1) (1)

RNA processing > pre-mRNA splicing > U2-type-intron-specific major spliceosome > U2 small nuclear ribonucleoprotein particle (snRNP) > protein factor (U2A) (1):
- LOC4328823 (U2 small nuclear ribonucleoprotein A')

RNA processing > pre-mRNA splicing > U2-type-intron-specific major spliceosome > U2 small nuclear ribonucleoprotein particle (snRNP) > snRNP-associated protein (SR140) (1):
- LOC4328504 (protein RRC1)

RNA processing > pre-mRNA splicing > U2-type-intron-specific major spliceosome > U2 small nuclear ribonucleoprotein particle (snRNP) > U2AF pre-RNA splicing auxiliary factor heterodimer (4):
LOC4339621, LOC9268567, LOC4350981, Os01g0667800

RNA processing > pre-mRNA splicing > U2-type-intron-specific major spliceosome > U2 small nuclear ribonucleoprotein particle (snRNP) > protein factor (U2B) (1):
- LOC4332557 (U2 small nuclear ribonucleoprotein B''-like)

RNA processing > pre-mRNA splicing > U2-type-intron-specific major spliceosome > U2 small nuclear ribonucleoprotein particle (snRNP) > splicing factor 3A complex (3):
LOC4328860, LOC4332334, LOC4333915

RNA processing > pre-mRNA splicing > U2-type-intron-specific major spliceosome > U2 small nuclear ribonucleoprotein particle (snRNP) > splicing factor 3B complex (8):
LOC4328237 LOC4328284 LOC4331222 LOC4334543 LOC4345702 LOC4348798 LOC9272211 Os02g0478900

RNA processing > pre-mRNA splicing > U2-type-intron-specific major spliceosome > U2 small nuclear ribonucleoprotein particle (snRNP) > pre-mRNA splicing factor (PHF5) (3):
- LOC107277487 (PHD finger-like domain-containing protein 5A)
- LOC4337303 (PHD finger-like domain-containing protein 5B)
- LOC4338563 (PHD finger-like domain-containing protein 5A)

RNA processing > pre-mRNA splicing > U2-type-intron-specific major spliceosome > U2 small nuclear ribonucleoprotein particle (snRNP) > pre-mRNA splicing factor (SPF30) (1):
LOC4344474

RNA processing > pre-mRNA splicing > U2-type-intron-specific major spliceosome > U2 small nuclear ribonucleoprotein particle (snRNP) > pre-mRNA splicing factor (SPF31) (1):
LOC4332320

RNA processing > pre-mRNA splicing > U2-type-intron-specific major spliceosome > U2 small nuclear ribonucleoprotein particle (snRNP) > pre-mRNA splicing factor (SFPS/DRT111) (1):
- LOC4323935 (DNA-damage-repair/toleration protein DRT111, chloroplastic)

RNA processing > pre-mRNA splicing > U2-type-intron-specific major spliceosome > U2 small nuclear ribonucleoprotein particle (snRNP) > pre-mRNA splicing factor (SF1) (1):
- LOC9268114 (splicing factor-like protein 1)
